2016519.3 (emmamglass/ProbioticsAndWomensHealth): beta-Alanine metabolism
Organism: Francisella opportunistica
4 reactions and 6 genes.
The model file names no subsystems; reactions are grouped by the subsystem or pathway that their identifiers have in BiGG, VMH, KEGG or MetaCyc, so a group may be only a fragment of its pathway.
The model names genes by KEGG entries, such as frm:BBG19_0747. These are probably homologs, not this organism's own genes.

- 3-Aminopropanal + H2O + NAD <=> beta-Alanine + NADH + 2 H+ in the cytosol. 3-aminopropanal:NAD+ oxidoreductase (EC 1.2.1.-, 1.2.1.19, 1.2.1.3), encoded by frm:BBG19_0747.
- Pantoate + ATP + beta-Alanine => PPi + AMP + 2 H+ + PAN in the cytosol. Pantoate:Beta-Alanine Ligase (Amp-Forming) (EC 6.3.2.1), encoded by frm:BBG19_0439.
- 3-Hydroxypropanoyl-CoA <=> Acrylyl-CoA + H2O in the cytosol. 3-Hydroxypropionyl-CoA hydro-lyase (EC 4.2.1.116, 4.2.1.17), encoded by ngv:CDO52_07320 or dex:HWD60_13890.
- L-Aspartate + H+ => beta-Alanine + CO2 in the cytosol. L-Aspartate 1-Carboxy-Lyase (Beta-Alanine-Forming) (EC 4.1.1.11, 4.1.1.15), encoded by frm:BBG19_0438 or ftn:FTN_1701.